GMIP: predicted functional interactions
Reactome functional interaction network. Organism: Homo sapiens.

- GMIP has a predicted functional interaction (classifier score) with ARHGAP12 (0.90), ARHGAP15 (0.91), ARHGAP17 (0.88), ARHGAP19 (0.88), ARHGAP20 (0.91), ARHGAP22 (0.90), ARHGAP23 (0.91), ARHGAP24 (0.88), ARHGAP25 (0.92), ARHGAP27 (0.89), ARHGAP29 (0.92), ARHGAP45 (0.91), CDC42 (0.89), RACGAP1 (0.89), STARD8 (0.89).